Myo-inositol biosynthesis in Mycosarcoma maydis

Class: Polyol metabolism. Proteins placed by automatic annotation (unreviewed entries).

Sub-pathway: myo-inositol from D-glucose 6-phosphate
Step 1 of 2: inositol-3-phosphate synthase (EC 5.5.1.4). Genes: UMAG_05549 (A0A0D1CI12)
  D-glucose 6-phosphate = 1D-myo-inositol 3-phosphate [RHEA:10716]
Step 2 of 2: inositol-phosphate phosphatase (EC 3.1.3.25). Genes: UMAG_02750 (A0A0D1DZG9)
  a myo-inositol phosphate + H2O = myo-inositol + phosphate [RHEA:24056]
